Organism: Rattus norvegicus

Inferred computationally, by protein orthology, from the curated human pathway; names of forms and residue numbers follow that pathway's proteins.

Steps in order:

Step 1: Grb2 binds CD28
Inputs: GRB2-1 [cytosol] + phospho CD28:B7-1/B7-2 [plasma membrane]
Outputs: CD28:Grb2 [plasma membrane]
Where:
  phospho CD28:B7-1/B7-2 = complex of Phospho CD28 homodimer, 2 FYN,LCK, B7-1 homodimer/ B7-2
  Phospho CD28 homodimer = complex of 2 phospho-Cd28
  phospho-Cd28: with O4'-phospho-L-tyrosine at 191
  FYN,LCK = any of Fyn, LCK
  B7-1 homodimer/ B7-2 = any of CD80 dimer, CD86
  CD80 dimer = complex of 2 CD80
  CD28:Grb2 = complex of GRB2-1, phospho CD28:B7-1/B7-2
PMID: 9694876, 7737275
Follows, from another pathway: Phosphorylation of CD28
Leads to: step 2

Step 2: Translocation of Vav1 to CD28
Inputs: CD28:Grb2 [plasma membrane] + PIP3 [plasma membrane] + VAV1 [cytosol]
Outputs: VAV1:PIP3:CD28:GRB2 [plasma membrane]
Where:
  PIP3 = 1-phosphatidyl-1D-myo-inositol 3,4,5-trisphosphate(7-)
  VAV1:PIP3:CD28:GRB2 = complex of CD28:Grb2, PIP3, VAV1
PMID: 10849438, 15886116, 18295596
Follows, from another pathway: CD28 bound PI3K phosphorylates PIP2 to PIP3
Leads to: step 3

Step 3: Activation of Vav1
Inputs: 3 ATP [cytosol] + VAV1:PIP3:CD28:GRB2 [plasma membrane]
Outputs: p-Y142,160,174-VAV1:PIP3:CD28:GRB2 [plasma membrane] + 3 ADP [cytosol]
Enzyme or catalyst: Fyn [cytosol], protein tyrosine kinase activity (EC 2.7.10.2)
Where:
  p-Y142,160,174-VAV1:PIP3:CD28:GRB2 = complex of CD28:Grb2, PIP3, phospho-Vav1 {O4'-phospho-L-tyrosine at 142, O4'-phospho-L-tyrosine at 160, O4'-phospho-L-tyrosine at 174}
PMID: 12670394, 10849438, 15886116, 9822663
Leads to: step 4, step 5

Step 4: Activation of Cdc42 by pVav1
Inputs: GTP [cytosol] + CDC42:GDP [cytosol]
Outputs: CDC42:GTP [plasma membrane] + GDP [cytosol]
Enzyme or catalyst: p-Y142,160,174-VAV1:PIP3:CD28:GRB2 [plasma membrane], guanyl-nucleotide exchange factor activity (active unit: phospho-Vav1 {O4'-phospho-L-tyrosine at 142, O4'-phospho-L-tyrosine at 160, O4'-phospho-L-tyrosine at 174})
Where:
  CDC42:GDP = complex of GDP, Cdc42
  CDC42:GTP = complex of GTP, CDC42
PMID: 9032261, 15886116
Leads to: step 6
Leads on, in another pathway, to: RAC1 and CDC42 activate PAK3; RAC1 and CDC42 activate PAK2

Step 5: Activation of Rac1 by pVav1
Inputs: RAC1:GDP [cytosol] + GTP [cytosol]
Outputs: Rac1:GTP [plasma membrane] + GDP [cytosol]
Enzyme or catalyst: p-Y142,160,174-VAV1:PIP3:CD28:GRB2 [plasma membrane], guanyl-nucleotide exchange factor activity (active unit: phospho-Vav1 {O4'-phospho-L-tyrosine at 142, O4'-phospho-L-tyrosine at 160, O4'-phospho-L-tyrosine at 174})
Where:
  RAC1:GDP = complex of GDP, RAC1
  Rac1:GTP = complex of GTP, Rac1
PMID: 9438848, 8990121
Leads to: step 6
Leads on, in another pathway, to: RAC1 and CDC42 activate PAK3; RAC1 and CDC42 activate PAK2

Step 6: Activation of PAKs by RAC1 and CDC42
Inputs: PAK1,2,3 dimer [cytosol] + Active RAC1/CDC42 [plasma membrane]
Outputs: PAK1,2,3:CDC42:GTP, RAC1:GTP [plasma membrane] + PAK1,2,3 [cytosol]
Where:
  PAK1,2,3 dimer = any of PAK1 dimer, PAK2 dimer, PAK3 dimer
  PAK1 dimer = complex of 2 PAK1
  PAK2 dimer = complex of 2 PAK2
  PAK3 dimer = complex of 2 PAK3
  Active RAC1/CDC42 = any of CDC42:GTP, Rac1:GTP
  PAK1,2,3:CDC42:GTP, RAC1:GTP = complex of PAK1,2,3, Active RAC1/CDC42
  PAK1,2,3 = any of PAK1, PAK2, PAK3
PMID: 10470034, 8107774, 9535855, 19513348, 7559638, 10975528, 11804587
Follows, from another pathway: Activation of Cdc42; Activation of Rac1; Activation of RAC1 by the PXN:CRK complex

Participating genes (12): Cd28, Cd80, Cd86, Cdc42, Fyn, Grb2, Lck, Pak1, Pak2, Pak3, Rac1, Vav1

These steps make up the pathway: CD28 dependent Vav1 pathway
Reactome R-RNO-389359

Parent pathway: CD28 co-stimulation

PMID: 12670394, 10849438, 15886116, 12928366